Protoporphyrin-IX biosynthesis in Castanea mollissima

Class: Porphyrin-containing compound metabolism. Proteins placed by automatic annotation (unreviewed entries).

Sub-pathway: 5-aminolevulinate from L-glutamyl-tRNA(Glu)
Step 1 of 2: glutamyl-tRNA reductase (EC 1.2.1.70). Genes: CMV_025642 (A0A8J4QLA2), CMV_016515 (A0A8J4QTV0)
  (S)-4-amino-5-oxopentanoate + tRNA(Glu) + NADP(+) = L-glutamyl-tRNA(Glu) + NADPH + H(+) [RHEA:12344]
Step 2 of 2: glutamate-1-semialdehyde 2,1-aminomutase (EC 5.4.3.8). Genes: CMV_006733 (A0A8J4VT62)
  (S)-4-amino-5-oxopentanoate = 5-aminolevulinate [RHEA:14265]

Sub-pathway: coproporphyrinogen-III from 5-aminolevulinate
Step 1 of 4: porphobilinogen synthase (EC 4.2.1.24). Genes: CMV_008463 (A0A8J4VS20)
  2 5-aminolevulinate = porphobilinogen + 2 H2O + H(+) [RHEA:24064]
Step 3 of 4: uroporphyrinogen-III synthase (EC 4.2.1.75). Genes: CMV_005874 (A0A8J4RBR2)
  hydroxymethylbilane = uroporphyrinogen III + H2O [RHEA:18965]
Step 4 of 4: uroporphyrinogen decarboxylase (EC 4.1.1.37). Genes: CMV_000164 (A0A8J4S5N3), CMV_001397 (A0A8J4VYB5), CMV_006273 (A0A8J4W3P4)
  uroporphyrinogen III + 4 H(+) = coproporphyrinogen III + 4 CO2 [RHEA:19865]

Sub-pathway: protoporphyrinogen-IX from coproporphyrinogen-III (O2 route)
Step 1 of 1: coproporphyrinogen oxidase (EC 1.3.3.3). Genes: CMV_020715 (A0A8J4QL06)
  coproporphyrinogen III + O2 + 2 H(+) = protoporphyrinogen IX + 2 CO2 + 2 H2O [RHEA:18257]

Sub-pathway: protoporphyrin-IX from protoporphyrinogen-IX
Step 1 of 1: protoporphyrinogen oxidase (EC 1.3.3.4). Genes: CMV_011434 (A0A8J4R5F8), CMV_003740 (A0A8J4RGG5)
  protoporphyrinogen IX + 3 O2 = protoporphyrin IX + 3 H2O2 [RHEA:25576]

Not placed at a step:
Other members. Genes: CMV_006093 (A0A8J4RBB1), CMV_012831 (A0A8J4RE43)
